MapMan bin: External stimuli response > temperature > heat response > organellar chaperone (Clp-p/Clp-m)
Species: Oryza sativa ssp. japonica
Database: MapMan bin assignment (PLAZA 5.0)
Identifier: 26.4.2.4
Parent bin: External stimuli response > temperature > heat response

Genes assigned to this bin (2):
- LOC4328515 (chaperone protein ClpB3, mitochondrial-like)
- LOC4333161 (chaperone protein ClpB2, chloroplastic-like)
